Glyoxylate cycle in Brevibacillus brevis NBRC 100599

Class: Carbohydrate metabolism. Proteins placed by automatic annotation (unreviewed entries).

Sub-pathway: (S)-malate from isocitrate
Step 2 of 2: malate synthase (EC 2.3.3.9). Genes: aceB (BBR47_00190, C0ZH55)
  glyoxylate + acetyl-CoA + H2O = (S)-malate + CoA + H(+) [RHEA:18181]
